A KEGG organism pathway
Organism: Novilysobacter luteus (Prokaryotes > Bacteria > other Gammaproteobacteria > Novilysobacter)
Projected from a reference pathway through KEGG orthologs, so not all of it need apply to this organism.

[Reaction sequence 1]
(1) Phosphoenolpyruvate + CO2 => Oxaloacetate. Orthophosphate + Oxaloacetate <=> H2O + Phosphoenolpyruvate + CO2 (R00345, EC 4.1.1.31). Catalysed by phosphoenolpyruvate carboxylase: ppc (LYB30171_00317).
(2) Oxaloacetate => (S)-Malate. (S)-Malate + NAD+ <=> Oxaloacetate + NADH + H+ (R00342, EC 1.1.1.37). Catalysed by malate dehydrogenase: mdh (LYB30171_02037).

[Reaction sequence 2 (genes listed for only part of it)]
(1) CO2 + D-Ribulose 1,5-bisphosphate => 3-Phospho-D-glycerate. Reaction R00024. No gene is listed for this step.
(2) 3-Phospho-D-glycerate => 3-Phospho-D-glyceroyl phosphate. ATP + 3-Phospho-D-glycerate <=> ADP + 3-Phospho-D-glyceroyl phosphate (R01512, EC 2.7.2.3). Catalysed by phosphoglycerate kinase: pgk (LYB30171_00626).
(3) 3-Phospho-D-glyceroyl phosphate => D-Glyceraldehyde 3-phosphate. D-Glyceraldehyde 3-phosphate + Orthophosphate + NAD+ <=> 3-Phospho-D-glyceroyl phosphate + NADH + H+ (R01061, EC 1.2.1.12). Catalysed by glyceraldehyde 3-phosphate dehydrogenase (phosphorylating): gapA (LYB30171_00622).
(4) D-Glyceraldehyde 3-phosphate <=> Glycerone phosphate (R01015, EC 5.3.1.1). Catalysed by triosephosphate isomerase (TIM): tpiA (LYB30171_01568).
(5) D-Glyceraldehyde 3-phosphate + Glycerone phosphate => D-Fructose 1,6-bisphosphate. D-Fructose 1,6-bisphosphate <=> Glycerone phosphate + D-Glyceraldehyde 3-phosphate (R01068, EC 4.1.2.13). Catalysed by fructose-bisphosphate aldolase, class I: fda (LYB30171_00630).
(6) D-Fructose 1,6-bisphosphate => D-Fructose 6-phosphate. D-Fructose 1,6-bisphosphate + H2O <=> D-Fructose 6-phosphate + Orthophosphate (R00762, EC 3.1.3.11). Catalysed by fructose-1,6-bisphosphatase I: fbp (LYB30171_00001).
(7) D-Fructose 6-phosphate + D-Glyceraldehyde 3-phosphate <=> D-Erythrose 4-phosphate + D-Xylulose 5-phosphate (R01067, EC 2.2.1.1). Catalysed by transketolase: tktA (LYB30171_00615).
(8) D-Erythrose 4-phosphate + Glycerone phosphate => Sedoheptulose 1,7-bisphosphate. Sedoheptulose 1,7-bisphosphate <=> Glycerone phosphate + D-Erythrose 4-phosphate (R01829, EC 4.1.2.13). Catalysed by fructose-bisphosphate aldolase, class I: fda.
(9) From the product of step 7: D-Erythrose 4-phosphate + D-Fructose 6-phosphate => Sedoheptulose 7-phosphate + D-Glyceraldehyde 3-phosphate. Reaction R08575. No gene is listed for this step.
(10) From the product of step 8: Sedoheptulose 1,7-bisphosphate => Sedoheptulose 7-phosphate. Reaction R01845. No gene is listed for this step.
(11) Sedoheptulose 7-phosphate + D-Glyceraldehyde 3-phosphate <=> D-Ribose 5-phosphate + D-Xylulose 5-phosphate (R01641, EC 2.2.1.1). Catalysed by transketolase: tktA.
(12) D-Ribose 5-phosphate <=> D-Ribulose 5-phosphate (R01056, EC 5.3.1.6). Catalysed by ribose 5-phosphate isomerase A: rpiA (LYB30171_00576).
(13) From the product of step 11: D-Xylulose 5-phosphate => D-Ribulose 5-phosphate. D-Ribulose 5-phosphate <=> D-Xylulose 5-phosphate (R01529, EC 5.1.3.1). Catalysed by ribulose-phosphate 3-epimerase: rpe (LYB30171_02338).
(14) D-Ribulose 5-phosphate => D-Ribulose 1,5-bisphosphate. Reaction R01523. No gene is listed for this step.

[Further reactions]
* (S)-Malate <=> Pyruvate + CO2. (S)-Malate + NADP+ <=> Pyruvate + CO2 + NADPH + H+ (R00216, EC 1.1.1.40). Catalysed by malate dehydrogenase (oxaloacetate-decarboxylating)(NADP+): maeB (LYB30171_00353).

Name of this pathway: Carbon fixation in photosynthetic organisms - Novilysobacter luteus
KEGG pathway llz00710
Class: Metabolism > Energy metabolism

[Modules complete in this genome]
* CAM (Crassulacean acid metabolism), dark (M00168)
